Streptomycin biosynthesis in Aeromonas bestiarum
Subsystem of Aeromonas_bestiarum_S11_bc11_testmultiplegenomes (TheMEMOLab/SalmonMicrobialGenomeAtlas_SMGA), a genome-scale metabolic model of Aeromonas bestiarum. It holds 6 reactions and 6 genes.
The model file names no subsystems; reactions are grouped by the subsystem or pathway that their identifiers have in BiGG, VMH, KEGG or MetaCyc, so a group may be only a fragment of its pathway.

1. ATP D glucose 6 phosphotransferase, EC 2.7.1.1, 2.7.1.2
   ATP + D-Glucose ⇌ H+ + ADP + D-Glucose 6-phosphate  (cytosol)
   Genes: Aeromonas_bestiarum_S11_bc11__testmultiplegenomes.RAST.CDS.3522

2. 1D myo Inositol 3 phosphate phosphohydrolase, EC 3.1.3.25
   H2O + 1D-myo-Inositol 3-phosphate → Phosphate + Myo-Inositol  (cytosol)
   Genes: Aeromonas_bestiarum_S11_bc11__testmultiplegenomes.RAST.CDS.3006

3. dTTP alpha D glucose 1 phosphate thymidylyltransferase, EC 2.7.7.24
   D-Glucose 1-phosphate + DTTP → Diphosphate + DTDPglucose  (cytosol)
   Genes: Aeromonas_bestiarum_S11_bc11__testmultiplegenomes.RAST.CDS.1827

4. dTDPglucose 4 6 hydro lyase, EC 4.2.1.46
   DTDPglucose → H2O + DTDP-4-dehydro-6-deoxy-D-glucose  (cytosol)
   Genes: Aeromonas_bestiarum_S11_bc11__testmultiplegenomes.RAST.CDS.1825

5. dTDP 4 dehydro 6 deoxy D glucose 3 5 epimerase, EC 5.1.3.13
   DTDP-4-dehydro-6-deoxy-D-glucose ⇌ DTDP-4-dehydro-6-deoxy-L-mannose  (cytosol)
   Genes: Aeromonas_bestiarum_S11_bc11__testmultiplegenomes.RAST.CDS.1828

6. dTDP 6 deoxy L mannose NADP plus 4 oxidoreductase, EC 1.1.1.133
   NADP+ + DTDP-L-rhamnose ⇌ H+ + NADPH + DTDP-4-dehydro-6-deoxy-L-mannose  (cytosol)
   Genes: Aeromonas_bestiarum_S11_bc11__testmultiplegenomes.RAST.CDS.1826

Genes: Aeromonas_bestiarum_S11_bc11__testmultiplegenomes.RAST.CDS.3522, Aeromonas_bestiarum_S11_bc11__testmultiplegenomes.RAST.CDS.3006, Aeromonas_bestiarum_S11_bc11__testmultiplegenomes.RAST.CDS.1827, Aeromonas_bestiarum_S11_bc11__testmultiplegenomes.RAST.CDS.1825, Aeromonas_bestiarum_S11_bc11__testmultiplegenomes.RAST.CDS.1828, Aeromonas_bestiarum_S11_bc11__testmultiplegenomes.RAST.CDS.1826